# beta-Lactam resistance - Tatumella ptyseos
KEGG pathway tpty01501
Organism: Tatumella ptyseos (Prokaryotes > Bacteria > Enterobacteria > Tatumella)
Derived from the reference map by orthology, which does not show that the pathway is active here.
Class: Human Diseases > Drug resistance: antimicrobial

## Interactions and regulation (reference wiring, genes placed by orthology)
Key: -> activation, -| inhibition, => induced expression, =| repressed expression, --- binding, -+- dissociation, ..> indirect effect, -/- lost interaction, ... state change.
ompF -> beta-Lactam antibiotics
beta-Lactam antibiotics -| mrcA; penA/ftsI_3; ftsI_1/ftsI_4; the complex of ttgB/acrB + mexA/acrA + tolC/oprM_1/oprM_2
beta-Lactam antibiotics -> ampG_1; oppA_1 group (oppA_1, mppA_2, oppA_2, oppB, oppC, gsiA_14, gsiA_13) (indirect effect)
oppA_1 group -> nagZ_2 (indirect effect)
ampG_1 -> nagZ_2 (indirect effect)
ompC -> beta-Lactam antibiotics

## Genes
ompF (NCTC11468_01374): Porin OmpF [K09476]
ompC (NCTC11468_02480): Porin OmpC [K09475]
ampG_1 (NCTC11468_01056): muropeptide transporter [K08218]
nagZ_2 (NCTC11468_01517): Beta-hexosaminidase [K01207; EC 3.2.1.52]
oppA_1 (NCTC11468_00231): Periplasmic oligopeptide-binding protein precursor [K15580]
mppA_2 (NCTC11468_01969): Periplasmic murein peptide-binding protein precursor [K15580]
oppA_2 (NCTC11468_02035): Periplasmic oligopeptide-binding protein precursor [K15580]
oppB (NCTC11468_02034): Oligopeptide transport system permease protein oppB [K15581]
oppC (NCTC11468_02033): Oligopeptide transport system permease protein oppC [K15582]
gsiA_14 (NCTC11468_02032): Glutathione import ATP-binding protein GsiA [K15583]
gsiA_13 (NCTC11468_02030): Glutathione import ATP-binding protein GsiA [K10823]
mexA (NCTC11468_00488): Multidrug resistance protein mexA precursor [K03585]
acrA (NCTC11468_01094): Acriflavine resistance protein A precursor [K03585]
ttgB (NCTC11468_00489): Probable efflux pump membrane transporter TtgB [K18138]
acrB (NCTC11468_01093): Acriflavine resistance protein B [K18138]
oprM_1 (NCTC11468_00490): Outer membrane protein oprM precursor [K18139]
oprM_2 (NCTC11468_00839): Outer membrane protein oprM precursor [K18139]
tolC (NCTC11468_00609): Outer membrane protein tolC precursor [K12340]
mrcA (NCTC11468_00078): Penicillin-binding protein 1A [K05366; EC 2.4.99.28, 3.4.16.4]
penA (NCTC11468_00649): Penicillin-binding protein 2B [K05515; EC 3.4.16.4]
ftsI_3 (NCTC11468_01158): Peptidoglycan synthase FtsI precursor [K05515; EC 3.4.16.4]
ftsI_1 (NCTC11468_00833): Peptidoglycan synthase FtsI precursor [K03587; EC 3.4.16.4]
ftsI_4 (NCTC11468_03101): Peptidoglycan synthase FtsI precursor [K03587; EC 3.4.16.4]
